Pantothenate and CoA biosynthesis - Aliarcobacter thereius
KEGG pathway athr00770
Organism: Aliarcobacter thereius (Prokaryotes > Bacteria > Campylobacterota > Aliarcobacter)
Genes are placed on KEGG's reference pathway by orthology. The organism may not use every step.
Class: Metabolism > Metabolism of cofactors and vitamins

Coenzyme A biosynthesis, pantothenate => CoA (module M00120, complete in this genome)
1. Pantothenate => D-4'-Phosphopantothenate. ATP + Pantothenate <=> ADP + D-4'-Phosphopantothenate (R03018, EC 2.7.1.33). Catalysed by type III pantothenate kinase: coaX (ATH_1723).
2. D-4'-Phosphopantothenate => (R)-4'-Phosphopantothenoyl-L-cysteine. CTP + D-4'-Phosphopantothenate + L-Cysteine <=> CMP + Diphosphate + (R)-4'-Phosphopantothenoyl-L-cysteine (R04231, EC 6.3.2.5). Catalysed by phosphopantothenoylcysteine decarboxylase / phosphopantothenate---cysteine ligase: dfp (ATH_1848).
3. (R)-4'-Phosphopantothenoyl-L-cysteine => Pantetheine 4'-phosphate. (R)-4'-Phosphopantothenoyl-L-cysteine <=> Pantetheine 4'-phosphate + CO2 (R03269, EC 4.1.1.36). Catalysed by phosphopantothenoylcysteine decarboxylase / phosphopantothenate---cysteine ligase: dfp.
4. Pantetheine 4'-phosphate <=> Dephospho-CoA. ATP + Pantetheine 4'-phosphate <=> Diphosphate + Dephospho-CoA (R03035, EC 2.7.7.3). Catalysed by pantetheine-phosphate adenylyltransferase: coaD (ATH_0588).
5. Dephospho-CoA => CoA. ATP + Dephospho-CoA <=> ADP + CoA (R00130, EC 2.7.1.24). Catalysed by dephospho-CoA kinase: coaE (ATH_0100).

Pantothenate biosynthesis, valine/L-aspartate => pantothenate (module M00119, partly present)
1. L-Valine <=> 3-Methyl-2-oxobutanoic acid. L-Valine + 2-Oxoglutarate <=> 3-Methyl-2-oxobutanoic acid + L-Glutamate (R01214, EC 2.6.1.42). Catalysed by branched-chain amino acid aminotransferase: ilvE (ATH_0130).
2. 3-Methyl-2-oxobutanoic acid => 2-Dehydropantoate. 5,10-Methylenetetrahydrofolate + 3-Methyl-2-oxobutanoic acid + H2O <=> Tetrahydrofolate + 2-Dehydropantoate (R01226, EC 2.1.2.11). Catalysed by 3-methyl-2-oxobutanoate hydroxymethyltransferase: panB (ATH_1335).
3. 2-Dehydropantoate <=> (R)-Pantoate. Reaction R02472. No gene is listed for this step.
4. New starting compound: L-Aspartate => beta-Alanine. L-Aspartate <=> beta-Alanine + CO2 (R00489, EC 4.1.1.11). Catalysed by aspartate 1-decarboxylase: panD (ATH_1594).
5. (R)-Pantoate + beta-Alanine => Pantothenate. ATP + (R)-Pantoate + beta-Alanine <=> AMP + Diphosphate + Pantothenate (R02473, EC 6.3.2.1). Catalysed by pantoate--beta-alanine ligase: panC (ATH_0223).

Further reactions
* CoA + Apo-[acyl-carrier protein] => Acyl-carrier protein + Adenosine 3',5'-bisphosphate. CoA + Apo-[acyl-carrier protein] <=> Adenosine 3',5'-bisphosphate + Acyl-carrier protein (R01625, EC 2.7.8.7). Catalysed by holo-[acyl-carrier protein] synthase: acpS (ATH_0225).
* Pyruvate => (S)-2-Acetolactate. (S)-2-Acetolactate + CO2 <=> 2 Pyruvate (R00226, EC 2.2.1.6). Catalysed by acetolactate synthase I/II/III large subunit: ilvI (ATH_0879), als (ATH_1922); acetolactate synthase I/III small subunit: ilvH (ATH_0880).
* (S)-2-Acetolactate => (R)-2,3-Dihydroxy-3-methylbutanoate. (R)-2,3-Dihydroxy-3-methylbutanoate + NADP+ <=> (S)-2-Acetolactate + NADPH + H+ (R04439, EC 1.1.1.86). Catalysed by ketol-acid reductoisomerase: ilvC (ATH_1758).
* (R)-2,3-Dihydroxy-3-methylbutanoate => 3-Methyl-2-oxobutanoic acid. (R)-2,3-Dihydroxy-3-methylbutanoate <=> 3-Methyl-2-oxobutanoic acid + H2O (R04441, EC 4.2.1.9). Catalysed by dihydroxy-acid dehydratase: ilvD (ATH_1773).
* Pantetheine => Pantetheine 4'-phosphate. ATP + Pantetheine <=> ADP + Pantetheine 4'-phosphate (R02971, EC 2.7.1.33). Catalysed by type III pantothenate kinase: coaX.
* N-((R)-Pantothenoyl)-L-cysteine => (R)-4'-Phosphopantothenoyl-L-cysteine. ATP + N-((R)-Pantothenoyl)-L-cysteine <=> ADP + (R)-4'-Phosphopantothenoyl-L-cysteine (R04391, EC 2.7.1.33). Catalysed by type III pantothenate kinase: coaX.

Modules complete in this genome
* Valine/isoleucine biosynthesis, pyruvate => valine / 2-oxobutanoate => isoleucine (M00019)
* Coenzyme A biosynthesis, pantothenate => CoA (M00120)
